Chloroalkane and chloroalkene degradation - Acetobacter pasteurianus IFO 3283-07
KEGG pathway apu00625
Organism: Acetobacter pasteurianus IFO 3283-07 (Prokaryotes > Bacteria > Alphaproteobacteria > Acetobacter)
Genes are placed on KEGG's reference pathway by orthology. The organism may not use every step.
Class: Metabolism > Xenobiotics biodegradation and metabolism

## Reactions
2-Chloroethanol => Chloroacetaldehyde. 2-Chloroethanol + 2 Ferricytochrome c <=> Chloroacetaldehyde + 2 Ferrocytochrome c + 2 H+ (R05285, EC 1.1.2.8). Catalysed by alcohol dehydrogenase (cytochrome c): APA07_22100.
Chloroacetaldehyde => Chloroacetic acid. Chloroacetaldehyde + NAD+ + H2O <=> Chloroacetic acid + NADH + H+ (R05286, EC 1.2.1.3). Catalysed by aldehyde dehydrogenase (NAD+): APA07_20430.
trans-3-Chloro-2-propene-1-ol => trans-3-Chloroallyl aldehyde. trans-3-Chloro-2-propene-1-ol + NAD+ <=> trans-3-Chloroallyl aldehyde + NADH + H+ (R05233, EC 1.1.1.1). Catalysed by S-(hydroxymethyl)glutathione dehydrogenase / alcohol dehydrogenase: APA07_12700; alcohol dehydrogenase, propanol-preferring: APA07_00250, APA07_08590.
trans-3-Chloroallyl aldehyde => trans-3-Chloroacrylic acid. trans-3-Chloroallyl aldehyde + H2O <=> trans-3-Chloroacrylic acid + 2 H+ (R05237, EC 1.2.1.3). Catalysed by aldehyde dehydrogenase (NAD+): APA07_20430.
cis-3-Chloro-2-propene-1-ol => cis-3-Chloroallyl aldehyde. cis-3-Chloro-2-propene-1-ol + NAD+ <=> cis-3-Chloroallyl aldehyde + NADH + H+ (R05234, EC 1.1.1.1). Catalysed by S-(hydroxymethyl)glutathione dehydrogenase / alcohol dehydrogenase: APA07_12700; alcohol dehydrogenase, propanol-preferring: APA07_00250, APA07_08590.
cis-3-Chloroallyl aldehyde => cis-3-Chloroacrylic acid. cis-3-Chloroallyl aldehyde + H2O <=> cis-3-Chloroacrylic acid + 2 H+ (R05238, EC 1.2.1.3). Catalysed by aldehyde dehydrogenase (NAD+): APA07_20430.

## Compounds on the reference map, across all species
CO2; Acetyl-CoA; Glyoxylate; Formate; Formaldehyde; Acetaldehyde; Glycolate; Oxalate; 3-Oxopropanoate; CO; Ethylene glycol; Acetylene; Dichloromethane; Ethylene; Ethylene oxide; trans-1,3-Dichloropropene; cis-1,3-Dichloropropene; trans-3-Chloro-2-propene-1-ol; cis-3-Chloro-2-propene-1-ol; trans-3-Chloroallyl aldehyde; trans-3-Chloroacrylic acid; cis-3-Chloroacrylic acid; 1,2-Dichloroethane; 2-Chloroethanol; Chloroacetaldehyde; Chloroacetic acid; Tetrachloroethene; Trichloroethene; trans-1,2-Dichloroethene; cis-1,2-Dichloroethene; Vinyl chloride; Trichloroethanol; TCE epoxide; Dichloroacetate; Trichloroacetate; Chloral; cis-3-Chloroallyl aldehyde; 1,1,1-Trichloroethane; 1,1-Dichloroethane; Chloroethane; Chloroethylene oxide; 2-Hydroxyethyl-CoM; 2-Chloro-2-hydroxyethyl-CoM

## Related pathways
Pyruvate metabolism; Glyoxylate and dicarboxylate metabolism; Methane metabolism
